A KEGG organism pathway
Organism: Persicobacter psychrovividus (Prokaryotes > Bacteria > Bacteroidota > Persicobacter)
Genes are placed on KEGG's reference pathway by orthology. The organism may not use every step.

[Genes]
PEPS_28610: beta-galactosidase [K01190; EC 3.2.1.23]
PEPS_33750: beta-galactosidase [K01190; EC 3.2.1.23]
PEPS_34690: beta-galactosidase [K01190; EC 3.2.1.23]
PEPS_35360: beta-galactosidase [K01190; EC 3.2.1.23]
PEPS_44530: beta-galactosidase [K01190; EC 3.2.1.23]
PEPS_45790: hypothetical protein [K01190; EC 3.2.1.23]
lacZ (PEPS_46050): beta-galactosidase [K01190; EC 3.2.1.23]
PEPS_34710: hypothetical protein [K12373; EC 3.2.1.52]
PEPS_40240: hypothetical protein [K12373; EC 3.2.1.52]
PEPS_42080: beta-N-acetylhexosaminidase [K12373; EC 3.2.1.52]
PEPS_31370: alpha-mannosidase [K01191; EC 3.2.1.24]
PEPS_35210: beta-mannosidase [K01192; EC 3.2.1.25]
PEPS_40850: beta-mannosidase [K01192; EC 3.2.1.25]
PEPS_34670: alpha-L-fucosidase [K01206; EC 3.2.1.51]
PEPS_34680: alpha-L-fucosidase [K01206; EC 3.2.1.51]
PEPS_43230: alpha-L-fucosidase [K01206; EC 3.2.1.51]
fucA_2 (PEPS_45450): alpha-L-fucosidase [K01206; EC 3.2.1.51]
PEPS_46080: alpha-L-fucosidase [K01206; EC 3.2.1.51]
fucA_3 (PEPS_46260): alpha-L-fucosidase [K01206; EC 3.2.1.51]
PEPS_46300: alpha-L-fucosidase [K01206; EC 3.2.1.51]
PEPS_42320: hypothetical protein [K15923; EC 3.2.1.51]
PEPS_40870: N(4)-(beta-N-acetylglucosaminyl)-L-asparaginase [K01444; EC 3.5.1.26]
PEPS_28490: hypothetical protein [K01201; EC 3.2.1.45]
PEPS_28540: glucosylceramidase [K01201; EC 3.2.1.45]
srfJ (PEPS_28550): glycosyl hydrolase [K01201; EC 3.2.1.45]
PEPS_42770: glycosyl hydrolase [K01201; EC 3.2.1.45]
PEPS_43260: glycosyl hydrolase [K01201; EC 3.2.1.45]

This pathway is Other glycan degradation - Persicobacter psychrovividus.
KEGG pathway ppsv00511
Class: Metabolism > Glycan biosynthesis and metabolism
